Organism: Pandoraea morbifera. Proteins placed by automatic annotation (unreviewed entries).

Member: thymidylate synthase (EC 2.1.1.45). Genes: thyA (PMO31116_02458, A0A5E4VAW6)
  dUMP + (6R)-5,10-methylene-5,6,7,8-tetrahydrofolate = 7,8-dihydrofolate + dTMP [RHEA:12104]

Pathway: dTTP biosynthesis (pyrimidine metabolism) in Pandoraea morbifera.
